Atrazine degradation - Microlunatus phosphovorus
KEGG pathway mph00791
Organism: Microlunatus phosphovorus (Prokaryotes > Bacteria > Actinomycetota > Microlunatus)
Derived from the reference map by orthology, which does not show that the pathway is active here.
Class: Metabolism > Xenobiotics biodegradation and metabolism

Reactions:
- Urea => CO2. Urea + H2O <=> CO2 + 2 Ammonia (R00131, EC 3.5.1.5). Catalysed by urease subunit alpha: ureC (MLP_31190); urease subunit gamma/beta: ureAB (MLP_31200).
- Urea => HCO3-. Urea + 2 H2O <=> HCO3- + 2 Ammonia (R13420, EC 3.5.1.5). Catalysed by urease subunit alpha: ureC; urease subunit gamma/beta: ureAB.
